Pathway: Glycine, serine and threonine metabolism - Mycolicibacterium chitae
KEGG pathway mcht00260
Organism: Mycolicibacterium chitae (Prokaryotes > Bacteria > Actinomycetota > Mycolicibacterium)
Projected from a reference pathway through KEGG orthologs, so not all of it need apply to this organism.
Class: Metabolism > Amino acid metabolism

Threonine biosynthesis, aspartate => homoserine => threonine (module M00018, complete in this genome)
Step 1: L-Aspartate => 4-Phospho-L-aspartate. ATP + L-Aspartate <=> ADP + 4-Phospho-L-aspartate (R00480, EC 2.7.2.4). Catalysed by aspartate kinase: ask (MCHIJ_17760).
Step 2: 4-Phospho-L-aspartate => L-Aspartate 4-semialdehyde. L-Aspartate 4-semialdehyde + Orthophosphate + NADP+ <=> 4-Phospho-L-aspartate + NADPH + H+ (R02291, EC 1.2.1.11). Catalysed by aspartate-semialdehyde dehydrogenase: asd (MCHIJ_17770).
Step 3: L-Aspartate 4-semialdehyde <=> L-Homoserine. L-Homoserine + NAD+ <=> L-Aspartate 4-semialdehyde + NADH + H+ (R01773, EC 1.1.1.3). Catalysed by homoserine dehydrogenase: hom (MCHIJ_27910), MCHIJ_36820. Alternatively: L-Homoserine + NADP+ <=> L-Aspartate 4-semialdehyde + NADPH + H+ (R01775, EC 1.1.1.3). Catalysed by homoserine dehydrogenase: hom, MCHIJ_36820.
Step 4: L-Homoserine => O-Phospho-L-homoserine. ATP + L-Homoserine <=> ADP + O-Phospho-L-homoserine (R01771, EC 2.7.1.39). Catalysed by homoserine kinase: thrB (MCHIJ_27930).
Step 5: O-Phospho-L-homoserine => L-Threonine. O-Phospho-L-homoserine + H2O <=> L-Threonine + Orthophosphate (R01466, EC 4.2.3.1). Catalysed by threonine synthase: thrC (MCHIJ_27920), MCHIJ_38180.

Ectoine biosynthesis, aspartate => ectoine (module M00033, complete in this genome)
Step 1: L-Aspartate => 4-Phospho-L-aspartate. Reaction R00480 (ask), as in step 1 of module M00018.
Step 2: 4-Phospho-L-aspartate => L-Aspartate 4-semialdehyde. Reaction R02291 (asd), as in step 2 of module M00018.
Step 3: L-Aspartate 4-semialdehyde => L-2,4-Diaminobutanoate. L-Glutamate + L-Aspartate 4-semialdehyde <=> 2-Oxoglutarate + L-2,4-Diaminobutanoate (R06977, EC 2.6.1.76). Catalysed by diaminobutyrate-2-oxoglutarate transaminase: ectB (MCHIJ_24900).
Step 4: L-2,4-Diaminobutanoate => N(gamma)-Acetyldiaminobutyrate. L-2,4-Diaminobutanoate + Acetyl-CoA <=> N(gamma)-Acetyldiaminobutyrate + CoA (R06978, EC 2.3.1.178). Catalysed by L-2,4-diaminobutyric acid acetyltransferase: ectA (MCHIJ_24890).
Step 5: N(gamma)-Acetyldiaminobutyrate => Ectoine. N(gamma)-Acetyldiaminobutyrate <=> H2O + Ectoine (R06979, EC 4.2.1.108). Catalysed by L-ectoine synthase: ectC (MCHIJ_24910).

Serine biosynthesis, glycerate-3P => serine (module M00020, complete in this genome)
Step 1: 3-Phospho-D-glycerate <=> 3-Phosphonooxypyruvate. 3-Phospho-D-glycerate + NAD+ <=> 3-Phosphonooxypyruvate + NADH + H+ (R01513, EC 1.1.1.95). Catalysed by D-3-phosphoglycerate dehydrogenase / 2-oxoglutarate reductase: serA_2 (MCHIJ_46000).
Step 2: 3-Phosphonooxypyruvate <=> O-Phospho-L-serine. O-Phospho-L-serine + 2-Oxoglutarate <=> 3-Phosphonooxypyruvate + L-Glutamate (R04173, EC 2.6.1.52). Catalysed by phosphoserine aminotransferase: serC (MCHIJ_22500).
Step 3: O-Phospho-L-serine => L-Serine. O-Phospho-L-serine + H2O <=> L-Serine + Orthophosphate (R00582, EC 3.1.3.3). Catalysed by phosphoserine phosphatase: serB (MCHIJ_46460).

Glycine cleavage system (module M00621, complete in this genome)
Step 1: Glycine + Lipoylprotein <=> [Protein]-S8-aminomethyldihydrolipoyllysine + CO2 (R03425, EC 1.4.4.2). Catalysed by glycine cleavage system P protein (glycine dehydrogenase): gcvP (MCHIJ_37580).
Step 2: [Protein]-S8-aminomethyldihydrolipoyllysine + Tetrahydrofolate <=> Dihydrolipoylprotein + 5,10-Methylenetetrahydrofolate + Ammonia (R04125, EC 2.1.2.10). Catalysed by glycine cleavage system T protein (aminomethyltransferase): gcvT (MCHIJ_34210).
Step 3: Dihydrolipoylprotein => Lipoylprotein. Dihydrolipoylprotein + NAD+ <=> Lipoylprotein + NADH + H+ (R03815, EC 1.8.1.4). Catalysed by dihydrolipoyl dehydrogenase: lpdA (MCHIJ_03720).
Step 4: From the substrate of step 2: Glycine + Tetrahydrofolate => Ammonia + 5,10-Methylenetetrahydrofolate. Glycine + Tetrahydrofolate + NAD+ <=> 5,10-Methylenetetrahydrofolate + Ammonia + CO2 + NADH + H+ (R01221, EC 1.4.1.27). Catalysed by glycine cleavage system P protein (glycine dehydrogenase): gcvP; dihydrolipoyl dehydrogenase: lpdA; glycine cleavage system T protein (aminomethyltransferase): gcvT; glycine cleavage system H protein: gcvH (MCHIJ_37520).

Cysteine biosynthesis, homocysteine + serine => cysteine (module M00338, complete in this genome)
Step 1: L-Serine + L-Homocysteine => L-Cystathionine. L-Serine + L-Homocysteine <=> L-Cystathionine + H2O (R01290, EC 4.2.1.22). Catalysed by cystathionine beta-synthase: MCHIJ_25120.
Step 2: L-Cystathionine <=> L-Cysteine. L-Cystathionine + H2O <=> L-Cysteine + Ammonia + 2-Oxobutanoate (R01001, EC 4.4.1.1). Catalysed by cystathionine gamma-lyase: MCHIJ_45820.

Further reactions
  Glycine <=> L-Serine. 5,10-Methylenetetrahydrofolate + Glycine + H2O <=> Tetrahydrofolate + L-Serine (R00945, EC 2.1.2.1). Catalysed by glycine hydroxymethyltransferase: glyA (MCHIJ_25280).
  L-Serine => Pyruvate. L-Serine <=> Pyruvate + Ammonia (R00220, EC 4.3.1.19). Catalysed by threonine dehydratase: ilvA (MCHIJ_40730).
  Betaine aldehyde => Betaine. Betaine aldehyde + NAD+ + H2O <=> Betaine + NADH + 2 H+ (R02565, EC 1.2.1.8). Catalysed by betaine-aldehyde dehydrogenase: MCHIJ_51490.
  Betaine aldehyde => Betaine. Betaine aldehyde + NADP+ + H2O <=> Betaine + NADPH + 2 H+ (R02566, EC 1.2.1.8). Catalysed by betaine-aldehyde dehydrogenase: MCHIJ_51490.
  Ectoine => 5-Hydroxyectoine. Ectoine + 2-Oxoglutarate + Oxygen <=> 5-Hydroxyectoine + Succinate + CO2 (R08050, EC 1.14.11.55). Catalysed by ectoine hydroxylase: thpD (MCHIJ_24920).
  L-Threonine <=> Glycine. L-Threonine <=> Glycine + Acetaldehyde (R00751, EC 4.1.2.48). Catalysed by threonine aldolase: ltaE (MCHIJ_32120).
  Aminoacetone => Methylglyoxal. Aminoacetone + H2O + Oxygen <=> Methylglyoxal + Ammonia + Hydrogen peroxide (R02529, EC 1.4.3.21, 1.4.3.4). Catalysed by monoamine oxidase: MCHIJ_48470, MCHIJ_17420; primary-amine oxidase: MCHIJ_39870.
  Glycine <=> L-Allothreonine. L-Allothreonine <=> Glycine + Acetaldehyde (R06171, EC 4.1.2.48). Catalysed by threonine aldolase: ltaE.
  L-Threonine => 2-Oxobutanoate. L-Threonine <=> 2-Oxobutanoate + Ammonia (R00996, EC 4.3.1.19). Catalysed by threonine dehydratase: ilvA.
  L-Serine => L-Cysteine. L-Serine + Hydrogen sulfide <=> L-Cysteine + H2O (R00891, EC 4.2.1.22). Catalysed by cystathionine beta-synthase: MCHIJ_25120.
  L-Serine => Phosphatidylserine. CDP-diacylglycerol + L-Serine <=> CMP + Phosphatidylserine (R01800, EC 2.7.8.8). Catalysed by CDP-diacylglycerol---serine O-phosphatidyltransferase: MCHIJ_04250.
  L-Serine => L-Tryptophan. L-Serine + Indoleglycerol phosphate <=> L-Tryptophan + D-Glyceraldehyde 3-phosphate + H2O (R02722, EC 4.2.1.20). Catalysed by tryptophan synthase alpha chain: trpA (MCHIJ_40400); tryptophan synthase beta chain: trpB (MCHIJ_40410).
  D-Glycerate => 2-Phospho-D-glycerate. D-Glycerate + ATP <=> 2-Phospho-D-glycerate + ADP (R08572, EC 2.7.1.165). Catalysed by glycerate 2-kinase: MCHIJ_44630.
  2-Phospho-D-glycerate <=> 3-Phospho-D-glycerate (R01518, EC 5.4.2.11). Catalysed by 2,3-bisphosphoglycerate-dependent phosphoglycerate mutase: gpmA (MCHIJ_03460).

Modules complete in this genome
  Serine biosynthesis, glycerate-3P => serine (M00020)
  Ectoine biosynthesis, aspartate => ectoine (M00033)
  Cysteine biosynthesis, homocysteine + serine => cysteine (M00338)
  Threonine biosynthesis, aspartate => homoserine => threonine (M00018)
  Glycine cleavage system (M00621)
